Organism: Gracilibacillus halotolerans. Proteins placed by automatic annotation (unreviewed entries).

Sub-pathway: IMP from hypoxanthine
Step 1 of 1: hypoxanthine phosphoribosyltransferase (EC 2.4.2.8). Genes: GGQ92_002797 (A0A841RTZ8)
  GMP + diphosphate = guanine + 5-phospho-alpha-D-ribose 1-diphosphate [RHEA:25424]
  IMP + diphosphate = hypoxanthine + 5-phospho-alpha-D-ribose 1-diphosphate [RHEA:17973]

Pathway: IMP biosynthesis via salvage pathway (purine metabolism) in Gracilibacillus halotolerans.
